# Biosynthesis of unsaturated fatty acids - Achromobacter seleniivolatilans
KEGG pathway asel01040
Organism: Achromobacter seleniivolatilans (Prokaryotes > Bacteria > Betaproteobacteria > Achromobacter)
Projected from a reference pathway through KEGG orthologs, so not all of it need apply to this organism.
Class: Metabolism > Lipid metabolism

[Reactions]
Palmitoyl-CoA => Hexadecanoic acid. Palmitoyl-CoA + H2O <=> CoA + Hexadecanoic acid (R01274, EC 3.1.2.2, 3.1.2.-). Catalysed by acyl-CoA thioesterase I: RAS12_05805; acyl-CoA thioesterase: RAS12_17980.
Stearoyl-CoA => Oleoyl-CoA. Stearoyl-CoA + 2 Ferrocytochrome b5 + Oxygen + 2 H+ <=> Oleoyl-CoA + 2 Ferricytochrome b5 + 2 H2O (R02222, EC 1.14.19.1). Catalysed by stearoyl-CoA desaturase (Delta-9 desaturase): RAS12_03030, RAS12_10245.
Palmitoyl-CoA => Palmitoleoyl-CoA. Palmitoyl-CoA + 2 Ferrocytochrome b5 + Oxygen + 2 H+ <=> Palmitoleoyl-CoA + 2 Ferricytochrome b5 + 2 H2O (R12173, EC 1.14.19.1). Catalysed by stearoyl-CoA desaturase (Delta-9 desaturase): RAS12_03030, RAS12_10245.
